MapMan bin: Cytoskeleton organisation > microfilament network > myosin microfilament-based motor protein activities > class XI myosin
Species: Cucumis sativus L.
Database: MapMan bin assignment (PLAZA 5.0)
Identifier: 20.2.4.1
Parent bin: Cytoskeleton organisation > microfilament network > myosin microfilament-based motor protein activities

Genes assigned to this bin (7):
CsaV3_6G007240, CsaV3_7G031590, CsaV3_2G003850, CsaV3_7G026980, CsaV3_3G011500, CsaV3_6G031920, CsaV3_1G040730
